Organism: Allium sativum
Source: MapMan bin assignment (PLAZA 5.0)

Genes assigned to this bin (15):
Asa7G05879, Asa8G02648, Asa1G02877, Asa3G01533, Asa5G05035, Asa7G05885, Asa7G04902, Asa4G04630, Asa7G01015, Asa0G00486, Asa6G04034, Asa1G01411, Asa2G03731, Asa7G04904, Asa8G05866

MapMan bin: Cell wall organisation > cell wall proteins > hydroxyproline-rich glycoprotein activities > arabinogalactan-protein activities > Fasciclin-type arabinogalactan protein (FLA)
Identifier: 21.4.1.1.3
Parent bin: Cell wall organisation > cell wall proteins > hydroxyproline-rich glycoprotein activities > arabinogalactan-protein activities
